Aromatic Compound degradation in Halomonas chromatireducens AGD 8 3
Subsystem of EMBL GEMs Halomonas chromatireducens AGD 8 3, a genome-scale metabolic model of Halomonas chromatireducens AGD 8 3. It holds 6 reactions and 1 gene.
The model file names no subsystems; reactions are grouped by the subsystem or pathway that their identifiers have in BiGG, VMH, KEGG or MetaCyc, so a group may be only a fragment of its pathway.

- CoA + 4 H+ + O-Succinylbenzoyl-CoA ⇌ Succinyl-CoA + Benzoyl-CoA in the cytosol. Benzoylsuccinyl-CoA thiolase, no gene assigned.
- 4 H+ + Succinyl-CoA + Benzoate ⇌ Succinate + Benzoyl-CoA in the cytosol. Succinyl:benzoate CoA transferase, encoded by WP_066451484.1.
- 4-Hydroxybenzoate + Succinyl-CoA ⇌ Succinate + 4 hydroxybenoyl CoA in the cytosol. Succinyl:4-hydroxybenzoate CoA transferase, encoded by WP_066451484.1.
- 6 H+ + 4 hydroxybenoyl CoA + Ferredoxin (reduced form 4:2) → H2O + Benzoyl-CoA + Ferredoxin (oxidized form 4:2) in the cytosol. 4-hydroxybenzoylCoA reducatse, no gene assigned.
- NAD+ + Benzyl alcohol ⇌ H+ + NADH + Benzaldehyde in the cytosol. Benzyl alcohol dehydrogenase (EC 1.1.1.90), no gene assigned.
- H2O + NAD+ + Benzaldehyde → 2 H+ + NADH + Benzoate in the cytosol. Benzaldehyde dehydrogenase (EC 1.2.1.29), no gene assigned.